# Nucleotide excision repair - Bradyrhizobium amphicarpaeae
KEGG pathway brq03420
Organism: Bradyrhizobium amphicarpaeae (Prokaryotes > Bacteria > Alphaproteobacteria > Bradyrhizobium)
Derived from the reference map by orthology, which does not show that the pathway is active here.
Class: Genetic Information Processing > Replication and repair

## Genes
- mfd (CIT40_15745): transcription-repair coupling factor [K03723; EC 5.6.2.4]
- CIT40_15855: DEAD/DEAH box helicase [K03723; EC 5.6.2.4]
- uvrA (CIT40_16050): excinuclease ABC subunit UvrA [K03701]
- uvrA (CIT40_24105): excinuclease ABC subunit UvrA [K03701]
- uvrB (CIT40_04325): excinuclease ABC subunit UvrB [K03702]
- uvrC (CIT40_04115): excinuclease ABC subunit UvrC [K03703]
- CIT40_19415: ATP-dependent helicase [K03657; EC 5.6.2.4]
- CIT40_24630: UvrD-helicase domain-containing protein [K03657; EC 5.6.2.4]
- polA (CIT40_29660): DNA polymerase I [K02335; EC 2.7.7.7]
- ligA (CIT40_24800): NAD-dependent DNA ligase LigA [K01972; EC 6.5.1.2]
